L-leucine biosynthesis in Podospora anserina S mat+

Class: Amino-acid biosynthesis. Proteins placed by automatic annotation (unreviewed entries).

Sub-pathway: L-leucine from 3-methyl-2-oxobutanoate
Step 2 of 4: 3-isopropylmalate dehydratase (EC 4.2.1.33). Genes: B2AZG8
  (2R,3S)-3-isopropylmalate = (2S)-2-isopropylmalate [RHEA:32287]
Step 3 of 4: 3-isopropylmalate dehydrogenase (EC 1.1.1.85). Genes: B2AWZ1
  (2R,3S)-3-isopropylmalate + NAD(+) = 4-methyl-2-oxopentanoate + CO2 + NADH [RHEA:32271]
